AGORA2 Anaerobacillus macyae DSM 16346: Cell wall biosynthesis
Organism: Anaerobacillus macyae DSM 16346
64 reactions and 32 genes.

reaction | equation | compartment | EC | gene rule | PMID
CDP-glycerol polyglycerophosphate glycerophosphotransferase | N-Acetyl-beta-D-mannosaminyl-1,4-N-acetyl-D- glucosaminyldiphosphoundecaprenol + 45 CDPglycerol <-> 45 CMP + 45 proton + Prenol-45n teichoic acid | cytosol | - | (AB986_RS13250 or AB986_RS13255) and unknown gene | -
D-alanine-polyphosphoribitol ligase | 45 D-alanine + 45 ATP + Prenol-45n teichoic acid -> 45 AMP + 45 Water + 45 Diphosphate + Prenol-45n teichoic acid-alanine substituted | cytosol | - | - | -
Teichoic acid D-alanine substituted export | Peptidoglycan polymer (n-1 subunits) + Prenol-45n teichoic acid-alanine substituted <-> glycerol teichoic acid (n=45), linked, D-ala substituted + Undecaprenyl phosphate | cytosol | - | AB986_RS13265 and AB986_RS13260 | -
UDP-N-acetylglucosamine:undecaprenylphosphate N-acetylglucosamine -1-phosphate transferase | UDP-N-acetyl-alpha-D-glucosamine(2-) + Undecaprenyl phosphate -> UMP + Undecaprenyl diphospho N-acetyl-glucosamine | cytosol | 2.7.8.33 | AB986_RS13710 | -
Minor teichoic acid synthesis (n=30) | Water + 30 UDP-N-acetyl-D-galactosamine(2-) + 30 UDPglucose <-> minor teichoic acid (acetylgalactosamine glucose phosphate, n=30) + 30 UDP + 30 UMP | cytosol | - | - | -
phospho-N-acetylmuramoyl-pentapeptide-transferase (gamma-glutamate) | UDP-N-acetylmuramoyl-L-alanyl-gamma-D-glutamyl-L-lysyl-D-alanyl-D-alanine + Undecaprenyl phosphate -> Undecaprenyl-diphospho-N-acetylmuramoyl-L-alanyl-gamma-D-glutamyl-L-lysyl-D-alanyl-D-alanine + UMP | cytosol | 2.7.8.13 | AB986_RS05695 | -
UDP-N-acetylglucosamine-N-acetylmuramyl-(pentapeptide)pyrophosphoryl-undecaprenol N-acetylglucosamine transferase | Undecaprenyl-diphospho-N-acetylmuramoyl-L-alanyl-gamma-D-glutamyl-L-lysyl-D-alanyl-D-alanine + UDP-N-acetyl-alpha-D-glucosamine(2-) -> proton + Undecaprenyl-diphospho-N-acetylmuramoyl-(N-acetylglucosamine)-L-alanyl-gamma-D-glutamyl-L-lysyl-D-alanyl-D-alanine + UDP | cytosol | 2.4.1.227 | AB986_RS16105 | -
glutamine synthetase (uaaGgla) | ATP + Ammonium + Undecaprenyl-diphospho-N-acetylmuramoyl-(N-acetylglucosamine)-L-alanyl-gamma-D-glutamyl-L-lysyl-D-alanyl-D-alanine -> ADP + proton + hydrogenphosphate + Undecaprenyl-diphospho-N-acetylmuramoyl-(N-acetylglucosamine)-L-alanyl-D-isoglutaminyl-L-lysyl-D-alanyl-D-alanine | cytosol | 6.3.1.2 | AB986_RS09205 or AB986_RS04910 | -
phospho-N-acetylmuramoyl-pentapeptide-transferase (meso-2,6-diaminopimelate) | Undecaprenyl phosphate + UDP-N-acetylmuramoyl-L-alanyl-D-glutamyl-meso-2,6-diaminopimeloyl-D-alanyl-D-alanine -> Undecaprenyl-diphospho-N-acetylmuramoyl-L-alanyl-D-glutamyl-meso-2,6-diaminopimeloyl-D-alanyl-D-alanine + UMP | cytosol | 2.7.8.13 | AB986_RS05695 | -
UDP-N-acetylglucosamine-N-acetylmuramyl-(pentapeptide)pyrophosphoryl-undecaprenol N-acetylglucosamine transferase | UDP-N-acetyl-alpha-D-glucosamine(2-) + Undecaprenyl-diphospho-N-acetylmuramoyl-L-alanyl-D-glutamyl-meso-2,6-diaminopimeloyl-D-alanyl-D-alanine -> proton + Undecaprenyl-diphospho-N-acetylmuramoyl-(N-acetylglucosamine)-L-ala-D-glu-meso-2,6-diaminopimeloyl-D-ala-D-ala + UDP | cytosol | 2.4.1.227 | AB986_RS16105 | -
glutamine synthetase (uaagmda) | ATP + Ammonium + Undecaprenyl-diphospho-N-acetylmuramoyl-(N-acetylglucosamine)-L-ala-D-glu-meso-2,6-diaminopimeloyl-D-ala-D-ala -> ADP + proton + hydrogenphosphate + Undecaprenyl-diphospho-N-acetylmuramoyl-(N-acetylglucosamine)-L-alanyl-D-glutaminyl-meso-2,6-diaminopimeloyl-D-alanyl-D-alanine | cytosol | 6.3.1.2 | AB986_RS09205 or AB986_RS04910 | -
Peptidoglycan subunit synthesis | Peptidoglycan polymer (n-1 subunits) + proton + Undecaprenyl-diphospho-N-acetylmuramoyl-(N-acetylglucosamine)-L-ala-D-glu-meso-2,6-diaminopimeloyl-D-ala-D-ala -> Peptidoglycan polymer (n subunits) + Carbon dioxide + Undecaprenyl diphosphate | cytosol | - | AB986_RS02385 or AB986_RS11620 or AB986_RS06980 or AB986_RS16040 or AB986_RS19020 | -
undecaprenyl-diphosphatase | Water + Undecaprenyl diphosphate -> proton + hydrogenphosphate + Undecaprenyl phosphate | cytosol | 3.6.1.27 | AB986_RS06580 or AB986_RS04015 or AB986_RS11625 | -
Teichoic acid glucose substituted export | Peptidoglycan polymer (n-1 subunits) + Prenol-45n teichoic acid-glucose substituted <-> glycerol teichoic acid (n=45), linked, glucose substituted + Undecaprenyl phosphate | cytosol | - | AB986_RS13265 and AB986_RS13260 | -
Teichoic acid unsubstituted export | Peptidoglycan polymer (n-1 subunits) + Prenol-45n teichoic acid <-> glycerol teichoic acid (n=45), linked, unsubstituted + Undecaprenyl phosphate | cytosol | - | AB986_RS13260 and AB986_RS13265 | -
Polyglycerol-phosphate alpha-glucosyltransferase | Prenol-45n teichoic acid + 45 UDPglucose <-> 45 proton + Prenol-45n teichoic acid-glucose substituted + 45 UDP | cytosol | - | AB986_RS11980 | -
glucosamine-1-phosphate N-acetyltransferase | Acetyl-CoA + D-Glucosamine 1-phosphate -> N-Acetyl-D-glucosamine 1-phosphate + Coenzyme A + proton | cytosol | 2.3.1.157 | AB986_RS19820 and AB986_RS19820 | -
glutamine synthetase (uaaAgld) | ATP + Ammonium + Undecaprenyl-diphospho-N-acetylmuramoyl-(N-acetylglucosamine)-L-alanyl-D-glutamyl-L-lysyl-D-alanyl-D-alanine -> ADP + proton + hydrogenphosphate + Undecaprenyl-diphospho-N-acetylmuramoyl-(N-acetylglucosamine)-L-alanyl-D-glutaminyl-L-lysyl-D-alanyl-D-alanine | cytosol | 6.3.1.2 | AB986_RS09205 or AB986_RS04910 | -
Hexadecanoyl(palmitoyl)-glycerol-3-phosphate O-acyltransferase | Glycerol 3-phosphate + fa6coa,Iso-C16:0 CoA Isohexadecanoyl-CoA <-> 1-hexadecanoyl-sn-glycerol 3-phosphate + Coenzyme A | cytosol | - | AB986_RS05400 and AB986_RS02105 | -
isoheptadecanoyl-UDP-glucosyltransferase (monoglucosyl) | 1,2-Diisoheptadecanoyl-sn-glycerol + UDPglucose <-> proton + Monoglucosyl-1,2 diisoheptadecanoylglycerol + UDP | cytosol | - | - | -
isoheptadecanoyl-UDP-glucosyltransferase (diglucosyl) | Monoglucosyl-1,2 diisoheptadecanoylglycerol + UDPglucose <-> Diglucosyl-1,2 diisoheptadecanoylglycerol + proton + UDP | cytosol | - | - | -
isoheptadecanoyl-lipoteichoic acid synthesis (n=24), linked, unsubstituted | 24 CDPglycerol + Diglucosyl-1,2 diisoheptadecanoylglycerol <-> 24 CMP + 24 proton + Isoheptadecanoyllipoteichoic acid (n=24), linked, unsubstituted | cytosol | 2.7.8.12 | AB986_RS13255 or AB986_RS13250 | -
Isoheptadecanoyl-lipoteichoic acid synthesis n=24 linked glucose substituted | Isoheptadecanoyllipoteichoic acid (n=24), linked, unsubstituted + 24 UDPglucose <-> 24 proton + Isoheptadecanoyllipoteichoic acid (n=24), linked, glucose substituted + 24 UDP | cytosol | - | AB986_RS11980 | -
Isoheptadecanoyl-lipoteichoic acid synthesis n=24 unlinked D-alanine substituted | 24 D-alanine + 24 ATP + Isoheptadecanoyllipoteichoic acid (n=24), linked, unsubstituted -> 24 AMP + 24 Water + Isoheptadecanoyllipoteichoic acid (n=24), linked, D-alanine substituted + 24 Diphosphate | cytosol | - | - | -
isoheptadecanoyl-lipoteichoic acid synthesis (n=24), linked, N-acetylglucosamine substituted | Isoheptadecanoyllipoteichoic acid (n=24), linked, unsubstituted + 24 UDP-N-acetyl-alpha-D-glucosamine(2-) <-> 24 proton + Isoheptadecanoyllipoteichoic acid (n=24), linked, N-acetyl-D-glucosamine + 24 UDP | cytosol | 2.7.8.- | AB986_RS13710 | -
phosphoglucosamine mutase | D-Glucosamine 1-phosphate <-> D-Glucosamine 6-phosphate | cytosol | 5.4.2.10 | AB986_RS18135 | -
Stearoyl-glycerol-3-phosphate O-acyltransferase | Glycerol 3-phosphate + Stearoyl-CoA (n-C18:0CoA) -> 1-octadecanoyl-sn-glycerol 3-phosphate + Coenzyme A | cytosol | - | AB986_RS02105 and AB986_RS05400 | -
Stearoyl-UDP-glucosyltransferase monoglucosyl | 1,2-Diacyl-sn-glycerol (dioctadecanoyl, n-C18:0) + UDPglucose -> proton + Monoglucosyl-1,2 distearoylglycerol + UDP | cytosol | - | - | -
Stearoyl-UDP-glucosyltransferase diglucosyl | Monoglucosyl-1,2 distearoylglycerol + UDPglucose -> Diglucosyl-1,2 distearoylglycerol + proton + UDP | cytosol | - | - | -
stearoyl-lipoteichoic acid synthesis (n=24), linked, unsubstituted | 24 CDPglycerol + Diglucosyl-1,2 distearoylglycerol <-> 24 CMP + 24 proton + Stearoyllipoteichoic acid (n=24), linked, unsubstituted | cytosol | 2.7.8.12 | AB986_RS13255 or AB986_RS13250 | -
Stearoyl-lipoteichoic acsd synthesis n=24 linked glucose substituted | Stearoyllipoteichoic acid (n=24), linked, unsubstituted + 24 UDPglucose <-> 24 proton + Stearoyllipoteichoic acid (n=24), linked, glucose substituted + 24 UDP | cytosol | - | AB986_RS11980 | -
Stearoyl-lipoteichoic acid synthesis n=24 unlinked D-alanine substituted | 24 D-alanine + 24 ATP + Stearoyllipoteichoic acid (n=24), linked, unsubstituted -> 24 AMP + 24 Water + 24 Diphosphate + Stearoyllipoteichoic acid (n=24), linked, D-alanine substituted | cytosol | - | - | -
stearoyl-lipoteichoic acid synthesis (n=24), linked, N-acetylglucosamine substituted | Stearoyllipoteichoic acid (n=24), linked, unsubstituted + 24 UDP-N-acetyl-alpha-D-glucosamine(2-) <-> 24 proton + Stearoyllipoteichoic acid (n=24), linked, N-acetyl-D-glucosamine + 24 UDP | cytosol | 2.7.8.- | AB986_RS13710 | -
Tetradecanoyl-CoA(myristoyl)-glycerol-3-phosphate O-acyltransferase | Glycerol 3-phosphate + Tetradecanoyl-CoA (n-C14:0CoA) <-> 1-tetradecanoyl-sn-glycerol 3-phosphate + Coenzyme A | cytosol | - | AB986_RS02105 and AB986_RS05400 | -
DTDP-4-Dehydrorhamnose 3, 5-Epimerase | dTDP-4-dehydro-6-deoxy-alpha-D-glucose(2-) -> dTDP-4-dehydro-6-deoxy-L-mannose(2-) | cytosol | 5.1.3.13 | AB986_RS12620 | -
myristoyl-lipoteichoic acid synthesis (n=24), linked, unsubstituted | 24 CDPglycerol + Diglucosyl-1,2 dimyristoylglycerol <-> 24 CMP + 24 proton + Myristoyllipoteichoic acid (n=24), linked, unsubstituted | cytosol | 2.7.8.12 | AB986_RS13250 or AB986_RS13255 | -
Myristoyl-lipoteichoic acid synthesis n=24 linked glucose substituted | Myristoyllipoteichoic acid (n=24), linked, unsubstituted + 24 UDPglucose <-> 24 proton + Myristoyllipoteichoic acid (n=24), linked, glucose substituted + 24 UDP | cytosol | - | AB986_RS11980 | -
myristoyl-lipoteichoic acid synthesis (n=24), linked, N-acetylglucosamine substituted | Myristoyllipoteichoic acid (n=24), linked, unsubstituted + 24 UDP-N-acetyl-alpha-D-glucosamine(2-) <-> 24 proton + Myristoyllipoteichoic acid (n=24), linked, N-acetyl-D-glucosamine + 24 UDP | cytosol | 2.7.8.- | AB986_RS13710 | -
palmitoyl-lipoteichoic acid synthesis (n=24), linked, unsubstituted | 24 CDPglycerol + Diglucosyl-1,2 dipalmitoylglycerol <-> 24 CMP + 24 proton + Palmitoyllipoteichoic acid (n=24), linked, unsubstituted | cytosol | 2.7.8.12 | AB986_RS13255 or AB986_RS13250 | -
Palmitoyl-lipoteichoic acid synthesis n=24 linked glucose substituted | Palmitoyllipoteichoic acid (n=24), linked, unsubstituted + 24 UDPglucose <-> 24 proton + Palmitoyllipoteichoic acid (n=24), linked, glucose substituted + 24 UDP | cytosol | - | AB986_RS11980 | -
palmitoyl-lipoteichoic acid synthesis (n=24), linked, N-acetylglucosamine substituted | Palmitoyllipoteichoic acid (n=24), linked, unsubstituted + 24 UDP-N-acetyl-alpha-D-glucosamine(2-) <-> 24 proton + Palmitoyllipoteichoic acid (n=24), linked, N-acetyl-D-glucosamine + 24 UDP | cytosol | 2.7.8.- | AB986_RS13710 | -
anteisopentadecanoyl-lipoteichoic acid synthesis (n=24), linked, unsubstituted | 24 CDPglycerol + Diglucosyl-1,2 dianteisopentadecanoylglycerol <-> Anteisopentadecanoyllipoteichoic acid (n=24), linked, unsubstituted + 24 CMP + 24 proton | cytosol | 2.7.8.12 | AB986_RS13255 or AB986_RS13250 | -
Anteisopentadecanoyl-lipoteichoic acid synthesis n=24 linked glucose substituted | Anteisopentadecanoyllipoteichoic acid (n=24), linked, unsubstituted + 24 UDPglucose <-> Anteisopentadecanoyllipoteichoic acid (n=24), linked, glucose substituted + 24 proton + 24 UDP | cytosol | - | AB986_RS11980 | -
anteisopentadecanoyl-lipoteichoic acid synthesis (n=24), linked, N-acetylglucosamine substituted | Anteisopentadecanoyllipoteichoic acid (n=24), linked, unsubstituted + 24 UDP-N-acetyl-alpha-D-glucosamine(2-) <-> Anteisopentadecanoyllipoteichoic acid (n=24), linked, N-acetyl-D-glucosamine + 24 proton + 24 UDP | cytosol | 2.7.8.- | AB986_RS13710 | -
anteisoheptadecanoyl-lipoteichoic acid synthesis (n=24), linked, unsubstituted | 24 CDPglycerol + Diglucosyl-1,2 dianteisoheptadecanoylglycerol <-> Anteisoheptadecanoyllipoteichoic acid (n=24), linked, unsubstituted + 24 CMP + 24 proton | cytosol | 2.7.8.12 | AB986_RS13250 or AB986_RS13255 | -
Anteisoheptadecanoyl-lipoteichoic acid synthesis n=24 linked glucose substituted | Anteisoheptadecanoyllipoteichoic acid (n=24), linked, unsubstituted + 24 UDPglucose <-> Anteisoheptadecanoyllipoteichoic acid (n=24), linked, glucose substituted + 24 proton + 24 UDP | cytosol | - | AB986_RS11980 | -
Anteisoheptadecanoyl-lipoteichoic acid synthesis n=24 unlinked D-alanine substituted | Anteisoheptadecanoyllipoteichoic acid (n=24), linked, unsubstituted + 24 D-alanine + 24 ATP -> Anteisoheptadecanoyllipoteichoic acid (n=24), linked, D-alanine substituted + 24 AMP + 24 Water + 24 Diphosphate | cytosol | - | - | -
anteisoheptadecanoyl-lipoteichoic acid synthesis (n=24), linked, N-acetylglucosamine substituted | Anteisoheptadecanoyllipoteichoic acid (n=24), linked, unsubstituted + 24 UDP-N-acetyl-alpha-D-glucosamine(2-) <-> Anteisoheptadecanoyllipoteichoic acid (n=24), linked, N-acetyl-D-glucosamine + 24 proton + 24 UDP | cytosol | 2.7.8.- | AB986_RS13710 | -
isotetradecanoyl-lipoteichoic acid synthesis (n=24), linked, unsubstituted | 24 CDPglycerol + Diglucosyl-1,2 diisotetradecanoylglycerol <-> 24 CMP + 24 proton + Isotetradecanoyllipoteichoic acid (n=24), linked, unsubstituted | cytosol | 2.7.8.12 | AB986_RS13255 or AB986_RS13250 | -
Isotetradecanoyl-lipoteichoic acid synthesis n=24 linked glucose substituted | Isotetradecanoyllipoteichoic acid (n=24), linked, unsubstituted + 24 UDPglucose <-> 24 proton + Isotetradecanoyllipoteichoic acid (n=24), linked, glucose substituted + 24 UDP | cytosol | - | AB986_RS11980 | -
isotetradecanoyl-lipoteichoic acid synthesis (n=24), linked, N-acetylglucosamine substituted | Isotetradecanoyllipoteichoic acid (n=24), linked, unsubstituted + 24 UDP-N-acetyl-alpha-D-glucosamine(2-) <-> 24 proton + Isotetradecanoyllipoteichoic acid (n=24), linked, N-acetyl-D-glucosamine + 24 UDP | cytosol | 2.7.8.- | AB986_RS13710 | -
isopentadecanoyl-lipoteichoic acid synthesis (n=24), linked, unsubstituted | 24 CDPglycerol + Diglucosyl-1,2 diisopentadecanoylglycerol <-> 24 CMP + 24 proton + Isopentadecanoyllipoteichoic acid (n=24), linked, unsubstituted | cytosol | 2.7.8.12 | AB986_RS13255 or AB986_RS13250 | -
Isopentadecanoyl-lipoteichoic acid synthesis n=24 linked glucose substituted | Isopentadecanoyllipoteichoic acid (n=24), linked, unsubstituted + 24 UDPglucose <-> 24 proton + Isopentadecanoyllipoteichoic acid (n=24), linked, glucose substituted + 24 UDP | cytosol | - | AB986_RS11980 | -
isopentadecanoyl-lipoteichoic acid synthesis (n=24), linked, N-acetylglucosamine substituted | Isopentadecanoyllipoteichoic acid (n=24), linked, unsubstituted + 24 UDP-N-acetyl-alpha-D-glucosamine(2-) <-> 24 proton + Isopentadecanoyllipoteichoic acid (n=24), linked, N-acetyl-D-glucosamine + 24 UDP | cytosol | 2.7.8.- | AB986_RS13710 | -
isohexadecanoyl-lipoteichoic acid synthesis (n=24), linked, unsubstituted | 24 CDPglycerol + Diglucosyl-1,2 diisohexadecanoylglycerol <-> 24 CMP + 24 proton + Isohexadecanoyllipoteichoic acid (n=24), linked, unsubstituted | cytosol | 2.7.8.12 | AB986_RS13255 or AB986_RS13250 | -
Isohexadecanoyl-lipoteichoic acid synthesis n=24 linked glucose substituted | Isohexadecanoyllipoteichoic acid (n=24), linked, unsubstituted + 24 UDPglucose <-> 24 proton + Isohexadecanoyllipoteichoic acid (n=24), linked, glucose substituted + 24 UDP | cytosol | - | AB986_RS11980 | -
isohexadecanoyl-lipoteichoic acid synthesis (n=24), linked, N-acetylglucosamine substituted | Isohexadecanoyllipoteichoic acid (n=24), linked, unsubstituted + 24 UDP-N-acetyl-alpha-D-glucosamine(2-) <-> 24 proton + Isohexadecanoyllipoteichoic acid (n=24), linked, N-acetyl-D-glucosamine + 24 UDP | cytosol | 2.7.8.- | AB986_RS13710 | -
UDP-N-acetylenolpyruvoylglucosamine reductase | proton + Nicotinamide adenine dinucleotide phosphate - reduced + UDP-N-acetyl-3-O-(1-carboxyvinyl)-D-glucosamine -> Nicotinamide adenine dinucleotide phosphate + UDP-N-acetylmuramate | cytosol | 1.1.1.158 | AB986_RS02995 or AB986_RS05680 | -
UDP-N-acetylmuramoyl-L-alanine synthetase | L-alanine + ATP + UDP-N-acetylmuramate -> ADP + proton + hydrogenphosphate + UDP-N-acetylmuramoyl-L-alanine | cytosol | 6.3.2.8 | AB986_RS15985 | -
UDP-N-acetylmuramoyl-L-alanyl-D-glutamate synthetase | ATP + D-Glutamate + UDP-N-acetylmuramoyl-L-alanine -> ADP + proton + hydrogenphosphate + UDP-N-acetylmuramoyl-L-alanyl-D-glutamate | cytosol | 6.3.2.9 | AB986_RS05690 | -
UDP-N-acetylmuramoyl-L-alanyl-D-glutamyl-meso-2,6-diaminopimelate synthetase | meso-2,6-Diaminoheptanedioate + ATP + UDP-N-acetylmuramoyl-L-alanyl-D-glutamate -> ADP + proton + hydrogenphosphate + UDP-N-acetylmuramoyl-L-alanyl-D-gamma-glutamyl-meso-2,6-diaminopimelate | cytosol | 6.3.2.13 | AB986_RS02515 or AB986_RS05705 | -
UDP-N-acetylmuramoyl-L-alanyl-D-glutamyl-meso-2,6-diaminopimeloyl-D-alanyl-D-alanine synthetase | D-Alanyl-D-alanine + ATP + UDP-N-acetylmuramoyl-L-alanyl-D-gamma-glutamyl-meso-2,6-diaminopimelate -> ADP + proton + hydrogenphosphate + UDP-N-acetylmuramoyl-L-alanyl-D-glutamyl-meso-2,6-diaminopimeloyl-D-alanyl-D-alanine | cytosol | 6.3.2.15 | - | -
Undecaprenyl diphosphate synthase | Farnesyl diphosphate + 8 Isopentenyl diphosphate -> 8 Diphosphate + Undecaprenyl diphosphate | cytosol | 2.5.1.31 | AB986_RS05235 | -
URFGTT | 2-Octaprenyl-6-methoxy-1,4-benzoquinone + S-Adenosyl-L-methionine -> 2-Octaprenyl-3-methyl-6-methoxy-1,4-benzoquinone + S-Adenosyl-L-homocysteine + proton | cytosol | 2.1.1.- | AB986_RS07460 or AB986_RS09715 | -